A KEGG organism pathway
Organism: Pyricularia pennisetigena (Eukaryotes > Fungi > Ascomycetes > Sordariomycetes)
Projected from a reference pathway through KEGG orthologs, so not all of it need apply to this organism.

Reactions:
  Acetyl phosphate <=> Acetate. ATP + Acetate <=> ADP + Acetyl phosphate (R00315, EC 2.7.2.1). Catalysed by acetate kinase: PpBr36_05214.
  L-Cysteine => 3-Sulfino-L-alanine. L-Cysteine + Oxygen <=> 3-Sulfino-L-alanine (R00893, EC 1.13.11.20). Catalysed by cysteine dioxygenase: PpBr36_02922.
  L-Cysteate => Taurine. L-Cysteate <=> Taurine + CO2 (R01682, EC 4.1.1.15). Catalysed by glutamate decarboxylase: PpBr36_04329, PpBr36_06951, PpBr36_09218.
  L-Glutamate => 2-Oxoglutarate. L-Glutamate + NAD+ + H2O <=> 2-Oxoglutarate + Ammonia + NADH + H+ (R00243, EC 1.4.1.2). Catalysed by glutamate dehydrogenase: PpBr36_03627.
  Taurine => 5-L-Glutamyl-taurine. (5-L-Glutamyl)-peptide + Taurine <=> Peptide + 5-L-Glutamyl-taurine (R01687, EC 2.3.2.2). Catalysed by gamma-glutamyltranspeptidase / glutathione hydrolase: PpBr36_03114, PpBr36_04346, PpBr36_10509.
  3-Sulfino-L-alanine => Hypotaurine. 3-Sulfino-L-alanine <=> Hypotaurine + CO2 (R02466, EC 4.1.1.15). Catalysed by glutamate decarboxylase: PpBr36_04329, PpBr36_06951, PpBr36_09218.

The pathway described above: Taurine and hypotaurine metabolism - Pyricularia pennisetigena
KEGG pathway ppei00430
Class: Metabolism > Metabolism of other amino acids
